Organism: Bullifex porci. Proteins placed by automatic annotation (unreviewed entries).

Sub-pathway: pyridoxine 5'-phosphate from D-erythrose 4-phosphate
Step 3 of 5: phosphoserine transaminase (EC 2.6.1.52). Genes: serC (FYJ80_07390, A0A7X2PD11)
  O-phospho-L-serine + 2-oxoglutarate = 3-phosphooxypyruvate + L-glutamate [RHEA:14329]
  4-(phosphooxy)-L-threonine + 2-oxoglutarate = (R)-3-hydroxy-2-oxo-4-phosphooxybutanoate + L-glutamate [RHEA:16573]

Pathway: pyridoxine 5'-phosphate biosynthesis (cofactor biosynthesis) in Bullifex porci.
